ecModel (Yeast-Species-GEMs, ec_Naumovozyma_castellii_GEM): Glycolysis
Organism: Naumovozyma castellii
90 reactions and 54 genes.

- 3-methyl-2-oxobutanoate + H+ => CO2 + isobutyraldehyde in the cytoplasm. 3-methyl-2-oxobutanoate decarboxylase (EC 4.1.1.-, 4.1.1.1, 4.1.1.43, 4.1.1.74), encoded by Naumovozyma_castellii@Seq_4084 or PDC6 or PDC1 or PDC5.
- H+ + isobutyraldehyde + NADPH => isobutanol + NADP(+) in the cytoplasm. aldehyde dehydrogenase (isobutyl alcohol, NADP) (EC 1.1.1.2), encoded by NCAS0C03020 or ADH6.
- acetaldehyde + H2O + NADP(+) => acetate + 2 H+ + NADPH in the cytoplasm. aldehyde dehydrogenase (acetaldehyde, NADP) (EC 1.2.1.4), encoded by ALD6.
- acetate + ATP + CoA + 4.1708e-06 prot_G0VBT2 => acetyl-CoA + AMP + diphosphate in the cytoplasm. acetyl-CoA synthetase (No1), encoded by NCAS0B03240.
- H2O + indol-3-ylacetaldehyde + NADP(+) => 2 H+ + indole-3-acetate + NADPH in the cytoplasm. aldehyde dehydrogenase (indole-3-acetaldehyde, NADP) (EC 1.2.1.4), encoded by ALD6.
- H+ + isobutyraldehyde + NADH + 8.0515e-06 prot_G0V924 => isobutanol + NAD in the cytoplasm. aldehyde dehydrogenase (isobutyl alcohol, NAD) (No1), encoded by SFA1.
- (S)-3-methyl-2-oxopentanoate + H+ => 2-methylbutanal + CO2 in the cytoplasm. 3-methyl-2-oxopentanoate decarboxylase (EC 4.1.1.-, 4.1.1.1, 4.1.1.43, 4.1.1.74), encoded by Naumovozyma_castellii@Seq_4084 or THI3 or PDC6 or PDC1 or PDC5.
- 2-methylbutanal + H+ + NADPH => 2-methylbutanol + NADP(+) in the cytoplasm. aldehyde dehydrogenase (2-methylbutanol, NADP) (EC 1.1.1.-, 1.1.1.2), encoded by NCAS0C03020 or YPR1 or ADH6.
- 2-methylbutanal + H+ + NADH + 8.0515e-06 prot_G0V924 => 2-methylbutanol + NAD in the cytoplasm. aldehyde dehydrogenase (2-methylbutanol, NAD) (No1), encoded by SFA1.
- 4-methyl-2-oxopentanoate + H+ => 3-methylbutanal + CO2 in the cytoplasm. 4-methyl-2-oxopentanoate decarboxylase (EC 4.1.1.-), encoded by THI3.
- 3-methylbutanal + H+ + NADPH => isoamylol + NADP(+) in the cytoplasm. aldehyde dehydrogenase (isoamyl alcohol, NADP) (EC 1.1.1.2), encoded by NCAS0C03020 or ADH6.
- 3-methylbutanal + H+ + NADH + 8.0515e-06 prot_G0V924 => isoamylol + NAD in the cytoplasm. aldehyde dehydrogenase (isoamyl alcohol, NAD) (No1), encoded by SFA1.
- acetate + ATP + CoA => acetyl-CoA + AMP + diphosphate in the nucleus. acetyl-CoA synthetase nuclear (EC 6.2.1.1), encoded by ACS2.
- acetaldehyde + H+ + NADH => ethanol + NAD in the mitochondrion. mitochondrial alcohol dehydrogenase (EC 1.1.1.1), encoded by ADH3.
- 2-methylbutanal + H+ + NADH => 2-methylbutanol + NAD in the mitochondrion. aldehyde dehydrogenase (2-methylbutanol, NAD) (EC 1.1.1.1), encoded by ADH3.
- H+ + NADH + phenylacetaldehyde => 2-phenylethanol + NAD in the mitochondrion. aldehyde dehydrogenase (2-phenylethanol, NAD) (EC 1.1.1.1), encoded by ADH3.
- H+ + NADPH + phenylacetaldehyde => 2-phenylethanol + NADP(+) in the cytoplasm. aldehyde dehydrogenase (2-phenylethanol, NADP) (EC 1.1.1.2), encoded by NCAS0C03020 or ADH6.
- 3-aminopropanal + H2O + NAD => beta-alanine + 2 H+ + NADH in the cytoplasm. aldehyde dehydrogenase (3-aminopropanal, NAD) (EC 1.2.1.3), encoded by HFD1 or ALD3 or ALD2.
- acetaldehyde + H2O + NAD => acetate + 2 H+ + NADH in the mitochondrion. aldehyde dehydrogenase (acetylaldehyde, NAD) (EC 1.2.1.5), encoded by ALD4.
- acetate [mitochondrion] + ATP [mitochondrion] + CoA [mitochondrion] + 4.1708e-06 prot_G0VBT2 [cytoplasm] => acetyl-CoA [mitochondrion] + AMP [mitochondrion] + diphosphate [mitochondrion]. acetyl-CoA synthetase (No1), encoded by NCAS0B03240.
- acetaldehyde + H2O + NADP(+) => acetate + 2 H+ + NADPH in the mitochondrion. aldehyde dehydrogenase (acetylaldehyde, NADP) (EC 1.2.1.5), encoded by ALD5 or ALD4.
- H2O + indol-3-ylacetaldehyde + NAD => 2 H+ + indole-3-acetate + NADH in the mitochondrion. aldehyde dehydrogenase (indole-3-acetaldehyde, NAD) (EC 1.2.1.5), encoded by ALD4.
- H2O + indol-3-ylacetaldehyde + NADP(+) => 2 H+ + indole-3-acetate + NADPH in the mitochondrion. aldehyde dehydrogenase (indole-3-acetaldehyde, NADP) (EC 1.2.1.5), encoded by ALD5 or ALD4.
- 3-methylbutanal + H+ + NADH => isoamylol + NAD in the mitochondrion. aldehyde dehydrogenase (isoamyl alcohol, NAD) (EC 1.1.1.1), encoded by ADH3.
- H+ + isobutyraldehyde + NADH => isobutanol + NAD in the mitochondrion. aldehyde dehydrogenase (isobutyl alcohol, NAD) (EC 1.1.1.1), encoded by ADH3.
- H2O + NAD + phenylacetaldehyde => 2 H+ + NADH + phenylacetic acid in the cytoplasm. aldehyde dehydrogenase (phenylacetaldehyde, NAD) (EC 1.2.1.3), encoded by ALD3 or ALD2.
- H+ + indol-3-ylacetaldehyde + NADH => NAD + tryptophol in the mitochondrion. aldehyde dehydrogenase (tryptophol, NAD) (EC 1.1.1.1), encoded by ADH3.
- 4-aminobutanal + H2O + NAD => gamma-aminobutyrate + 2 H+ + NADH in the mitochondrion. Aminobutyraldehyde dehydrogenase (EC 1.2.1.5), encoded by ALD4.
- H+ + indole-3-pyruvate => CO2 + indol-3-ylacetaldehyde in the cytoplasm. indole-3-pyruvate decarboxylase (EC 4.1.1.-, 4.1.1.1, 4.1.1.43, 4.1.1.74), encoded by Naumovozyma_castellii@Seq_4084 or PDC6 or PDC1 or PDC5.
- H+ + indol-3-ylacetaldehyde + NADH + 8.0515e-06 prot_G0V924 => NAD + tryptophol in the cytoplasm. aldehyde dehydrogenase (tryptophol, NAD) (No1), encoded by SFA1.
- ATP + oxaloacetate => ADP + CO2 + phosphoenolpyruvate in the cytoplasm. phosphoenolpyruvate carboxykinase (EC 4.1.1.49), encoded by PCK1.
- H2O + phosphoenolpyruvate => 2-phospho-D-glyceric acid in the cytoplasm. enolase (reversible) (EC 4.2.1.11), encoded by NCAS0C05630 or ENO1 or ENO2 or ERR3 or ERR1.
- 2-phospho-D-glyceric acid => H2O + phosphoenolpyruvate in the cytoplasm. enolase (EC 4.2.1.11), encoded by NCAS0C05630 or ENO1 or ENO2 or ERR3 or ERR1.
- ADP + H+ + phosphoenolpyruvate + 1.1973e-06 prot_Q875Z9 => ATP + pyruvate in the cytoplasm. pyruvate kinase (No1), encoded by PYK2.
- H+ + pyruvate => acetaldehyde + CO2 in the cytoplasm. pyruvate decarboxylase (EC 4.1.1.-, 4.1.1.1, 4.1.1.43, 4.1.1.74), encoded by Naumovozyma_castellii@Seq_4084 or PDC6 or PDC1 or PDC5.
- 2 acetaldehyde => (R)-acetoin in the cytoplasm. acetaldehyde condensation (EC 4.1.1.-, 4.1.1.1, 4.1.1.43, 4.1.1.74), encoded by Naumovozyma_castellii@Seq_4084 or PDC6 or PDC1 or PDC5.
- acetaldehyde + H+ + pyruvate => (R)-acetoin + CO2 in the cytoplasm. pyruvate decarboxylase (acetoin-forming) (EC 4.1.1.-, 4.1.1.1, 4.1.1.43, 4.1.1.74), encoded by Naumovozyma_castellii@Seq_4084 or PDC6 or PDC1 or PDC5.
- acetaldehyde + H+ + NADH => ethanol + NAD in the cytoplasm. alcohol dehydrogenase, (acetaldehyde to ethanol) (EC 1.1.1.1), encoded by ADH5 or ADH1.
- ethanol + NAD => acetaldehyde + H+ + NADH in the cytoplasm. alcohol dehydrogenase (ethanol to acetaldehyde) (EC 1.1.1.1), encoded by ADH2.
- acetaldehyde + H2O + NAD => acetate + H+ + NADH in the cytoplasm. acetaldehyde dehydrogenase (EC 1.2.1.3), encoded by HFD1 or ALD2 or ALD5 or ALD4.
- 2-phospho-D-glyceric acid => pmet_r_0893_REV in the cytoplasm. phosphoglycerate mutase (reversible) (arm), encoded by YOR283W or GPM1.
- 5.2411e-07 prot_G0VB23 + pmet_r_0893_REV => 3-phosphonato-D-glycerate(3-) in the cytoplasm. phosphoglycerate mutase (reversible) (No1), encoded by YOR283W.
- 3-phosphonato-D-glycerate(3-) => pmet_r_0893 in the cytoplasm. phosphoglycerate mutase (arm), encoded by YOR283W or GPM1.
- pmet_r_0893 + 5.2411e-07 prot_G0VB23 => 2-phospho-D-glyceric acid in the cytoplasm. phosphoglycerate mutase (No1), encoded by YOR283W.
- 5.2411e-07 prot_G0VGV0 + pmet_r_0893 => 2-phospho-D-glyceric acid in the cytoplasm. phosphoglycerate mutase (No2), encoded by GPM1.
- 3-phosphonato-D-glycerate(3-) + ATP + 7.8468e-07 prot_G0VIH0 => 1,3-bisphospho-D-glycerate + ADP in the cytoplasm. phosphoglycerate kinase (reversible) (No1), encoded by NCAS0G03180.
- 1,3-bisphospho-D-glycerate + H+ + NADH => glyceraldehyde 3-phosphate + NAD + phosphate in the cytoplasm. glyceraldehyde-3-phosphate dehydrogenase (reversible) (EC 1.2.1.12), encoded by TDH3 or TDH1 or NCAS0F04110.
- glyceraldehyde 3-phosphate + NAD + phosphate => 1,3-bisphospho-D-glycerate + H+ + NADH in the cytoplasm. glyceraldehyde-3-phosphate dehydrogenase (EC 1.2.1.12), encoded by TDH3 or TDH1 or NCAS0F04110.
- 1,3-bisphospho-D-glycerate + 5.2411e-07 prot_G0VGV0 => 2,3-bisphospho-D-glyceric acid + H+ in the cytoplasm. diphosphoglyceromutase (No1), encoded by GPM1.
- 2,3-bisphospho-D-glyceric acid + H+ + 5.2411e-07 prot_G0VGV0 => 1,3-bisphospho-D-glycerate in the cytoplasm. diphosphoglyceromutase (reversible) (No1), encoded by GPM1.
- 1,3-bisphospho-D-glycerate + ADP + 2.8842e-07 prot_G0VIH0 => 3-phosphonato-D-glycerate(3-) + ATP in the cytoplasm. phosphoglycerate kinase (No1), encoded by NCAS0G03180.
- dihydroxyacetone phosphate + glyceraldehyde 3-phosphate + 0.13889 prot_G0VJC3 => D-fructose 1,6-bisphosphate in the cytoplasm. fructose-bisphosphate aldolase (reversible) (No1), encoded by FBA1.
- D-fructose 1,6-bisphosphate + H2O => D-fructose 6-phosphate + phosphate in the cytoplasm. fructose-bisphosphatase (EC 3.1.3.11), encoded by FBP1.
- ATP + D-fructose 6-phosphate + 7.7809e-07 prot_G0VGB3 => ADP + D-fructose 1,6-bisphosphate + H+ in the cytoplasm. phosphofructokinase (No1), encoded by PFK1.
- D-fructose 1,6-bisphosphate + 4.3066e-06 prot_G0VJC3 => dihydroxyacetone phosphate + glyceraldehyde 3-phosphate in the cytoplasm. fructose-bisphosphate aldolase (No1), encoded by FBA1.
- dihydroxyacetone phosphate + 5.5556e-07 prot_G0V834 => glyceraldehyde 3-phosphate in the cytoplasm. triose-phosphate isomerase (No1), encoded by TPI1.
- glyceraldehyde 3-phosphate + 1.6633e-08 prot_G0V834 => dihydroxyacetone phosphate in the cytoplasm. triose-phosphate isomerase (reversible) (No1), encoded by TPI1.
- D-glyceraldehyde + dihydroxyacetone phosphate + 0.13889 prot_G0VJC3 => D-fructose 1-phosphate in the cytoplasm. D-fructose 1-phosphate D-glyceraldehyde-3-phosphate-lyase (reversible) (No1), encoded by FBA1.
- D-fructose 1-phosphate + 4.5687e-05 prot_G0VJC3 => D-glyceraldehyde + dihydroxyacetone phosphate in the cytoplasm. D-fructose 1-phosphate D-glyceraldehyde-3-phosphate-lyase (No1), encoded by FBA1.
- D-erythrose 4-phosphate + dihydroxyacetone phosphate + 0.13889 prot_G0VJC3 => sedoheptulose 1,7-bisphosphate in the cytoplasm. sedoheptulose 1,7-bisphosphate D-glyceraldehyde-3-phosphate-lyase (reversible) (No1), encoded by FBA1.
- sedoheptulose 1,7-bisphosphate => phosphate + sedoheptulose 7-phosphate in the cytoplasm. sedoheptulose bisphosphatase (EC 3.1.3.37), encoded by SHB17.
- ATP + sedoheptulose 7-phosphate + 7.7809e-07 prot_G0VGB3 => ADP + H+ + sedoheptulose 1,7-bisphosphate in the cytoplasm. phosphofructokinase (s7p) (No1), encoded by PFK1.
- sedoheptulose 1,7-bisphosphate + 0.092593 prot_G0VJC3 => D-erythrose 4-phosphate + dihydroxyacetone phosphate in the cytoplasm. sedoheptulose 1,7-bisphosphate D-glyceraldehyde-3-phosphate-lyase (No1), encoded by FBA1.
- D-fructose 6-phosphate + 4.2735e-07 prot_G0VBH6 => D-glucose 6-phosphate in the cytoplasm. glucose-6-phosphate isomerase (reversible) (No1), encoded by PGI1.
- D-glucose 6-phosphate => D-glucose 1-phosphate in the cytoplasm. phosphoglucomutase (EC 5.4.2.2), encoded by PGM2 or PGM1.
- D-glucose 1-phosphate => D-glucose 6-phosphate in the cytoplasm. phosphoglucomutase (reversible) (EC 5.4.2.2), encoded by PGM2 or PGM1.
- D-glucose 6-phosphate + 2.7778e-07 prot_G0VBH6 => D-fructose 6-phosphate in the cytoplasm. glucose-6-phosphate isomerase (No1), encoded by PGI1.
- 5.2411e-07 prot_G0VGV0 + pmet_r_0893_REV => 3-phosphonato-D-glycerate(3-) in the cytoplasm. phosphoglycerate mutase (reversible) (No2), encoded by GPM1.
- H+ + NADH + phenylacetaldehyde + 8.0515e-06 prot_G0V924 => 2-phenylethanol + NAD in the cytoplasm. aldehyde dehydrogenase (2-phenylethanol, NAD) (No1), encoded by SFA1.
- formaldehyde + glutathione + NAD + 3.1458e-06 prot_G0V924 => H+ + NADH + S-formylglutathione in the cytoplasm. formaldehyde dehydrogenase (No1), encoded by SFA1.
- L-glycine [mitochondrion] + NAD [mitochondrion] + THF [mitochondrion] + 3.0899e-07 prot_G0V763 [cytoplasm] + 3.0899e-07 prot_G0V801 [cytoplasm] + 3.0899e-07 prot_G0VEH3 [cytoplasm] + 3.0899e-07 prot_G0VKJ3 [cytoplasm] => 5,10-methylenetetrahydrofolate [mitochondrion] + ammonium [mitochondrion] + CO2 [mitochondrion] + NADH [mitochondrion]. glycine cleavage system (No1), encoded by GCV3 and GCV1 and NCAS0J00500 and GCV2.
- ATP + D-fructose + 4.9781e-06 prot_G0VF23 => ADP + D-fructose 6-phosphate + H+ in the cytoplasm. hexokinase (D-fructose:ATP) (No1), no gene assigned.
- ATP + D-glucose + 4.9781e-06 prot_G0VF23 => ADP + D-glucose 6-phosphate + H+ in the cytoplasm. hexokinase (D-glucose:ATP) (No1), no gene assigned.
- ATP + D-mannose + 4.9781e-06 prot_G0VF23 => ADP + D-mannose 6-phosphate + H+ in the cytoplasm. hexokinase (D-mannose:ATP) (No1), no gene assigned.
- CoA [mitochondrion] + NAD [mitochondrion] + pyruvate [mitochondrion] + 3.9739e-06 prot_G0VKJ3 [cytoplasm] + 3.9739e-06 prot_G0V725 [cytoplasm] + 3.9739e-06 prot_G0V9G1 [cytoplasm] + 3.9739e-06 prot_G0VIE2 [cytoplasm] + 3.9739e-06 prot_G0VIX5 [cytoplasm] => acetyl-CoA [mitochondrion] + CO2 [mitochondrion] + NADH [mitochondrion]. pyruvate dehydrogenase (No1), encoded by PDB1 and PDA1 and NCAS0J00500 and PDX1 and LAT1.
- 5,10-methenyl-THF [mitochondrion] + H2O [mitochondrion] + 3.0899e-07 prot_G0V763 [cytoplasm] + 3.0899e-07 prot_G0V801 [cytoplasm] + 3.0899e-07 prot_G0VEH3 [cytoplasm] + 3.0899e-07 prot_G0VKJ3 [cytoplasm] => 5-formyltetrahydrofolic acid [mitochondrion] + H+ [mitochondrion]. tetrahydrofolate aminomethyltransferase (No1), encoded by GCV3 and GCV1 and NCAS0J00500 and GCV2.
- alpha-D-ribose 1-phosphate(2-) => ribose-5-phosphate in the cytoplasm. phosphopentomutase (EC 5.4.2.2, 5.4.2.7), encoded by PGM1 or PGM2 or PRM15.
- ribose-5-phosphate => alpha-D-ribose 1-phosphate(2-) in the cytoplasm. phosphopentomutase (reversible) (EC 5.4.2.2, 5.4.2.7), encoded by PGM1 or PGM2 or PRM15.
- UDP-D-glucose => UDP-D-galactose in the cytoplasm. UDPglucose 4-epimerase (EC 5.1.3.2, 5.1.3.3), encoded by GAL10.
- UDP-D-galactose => UDP-D-glucose in the cytoplasm. UDPglucose 4-epimerase (reversible) (EC 5.1.3.2, 5.1.3.3), encoded by GAL10.
- H+ [mitochondrion] + L-glycine [mitochondrion] + lipoamide [mitochondrion] + 4.2801e-07 prot_G0V763 [cytoplasm] + 4.2801e-07 prot_G0V801 [cytoplasm] + 4.2801e-07 prot_G0VEH3 [cytoplasm] + 4.2801e-07 prot_G0VKJ3 [cytoplasm] => CO2 [mitochondrion] + S(8)-aminomethyldihydrolipoamide [mitochondrion]. glycine-cleavage complex (lipoamide) (No1), encoded by GCV3 and GCV1 and NCAS0J00500 and GCV2.
- S(8)-aminomethyldihydrolipoamide [mitochondrion] + THF [mitochondrion] + 3.0899e-07 prot_G0V763 [cytoplasm] + 3.0899e-07 prot_G0V801 [cytoplasm] + 3.0899e-07 prot_G0VEH3 [cytoplasm] + 3.0899e-07 prot_G0VKJ3 [cytoplasm] => 5,10-methylenetetrahydrofolate [mitochondrion] + ammonium [mitochondrion] + dihydrolipoamide [mitochondrion]. glycine-cleavage system (lipoamide) (No1), encoded by GCV3 and GCV1 and NCAS0J00500 and GCV2.
- dihydrolipoamide + NAD => pmet_r_0505 in the mitochondrion. glycine-cleavage complex (lipoamide) (arm), encoded by (GCV3 and GCV1 and NCAS0J00500 and GCV2) or (KGD2 and NCAS0J00500 and KGD1).
- 3.0899e-07 prot_G0V763 [cytoplasm] + 3.0899e-07 prot_G0V801 [cytoplasm] + 3.0899e-07 prot_G0VEH3 [cytoplasm] + 3.0899e-07 prot_G0VKJ3 [cytoplasm] + pmet_r_0505 [mitochondrion] => H+ [mitochondrion] + lipoamide [mitochondrion] + NADH [mitochondrion]. glycine-cleavage complex (lipoamide) (No1), encoded by GCV3 and GCV1 and NCAS0J00500 and GCV2.
- 2-oxoglutarate [mitochondrion] + H+ [mitochondrion] + lipoamide [mitochondrion] + 4.2801e-07 prot_G0VKJ3 [cytoplasm] + 4.2801e-07 prot_G0V9W9 [cytoplasm] + 4.2801e-07 prot_G0VBW9 [cytoplasm] => CO2 [mitochondrion] + S(8)-succinyldihydrolipoamide [mitochondrion]. oxoglutarate dehydrogenase (lipoamide) (No1), encoded by KGD2 and NCAS0J00500 and KGD1.
- CoA [mitochondrion] + S(8)-succinyldihydrolipoamide [mitochondrion] + 3.0899e-07 prot_G0VKJ3 [cytoplasm] + 3.0899e-07 prot_G0V9W9 [cytoplasm] + 3.0899e-07 prot_G0VBW9 [cytoplasm] => dihydrolipoamide [mitochondrion] + succinyl-CoA [mitochondrion]. oxoglutarate dehydrogenase (dihydrolipoamide S-succinyltransferase) (No1), encoded by KGD2 and NCAS0J00500 and KGD1.
- 3.0899e-07 prot_G0VKJ3 [cytoplasm] + pmet_r_0505 [mitochondrion] + 3.0899e-07 prot_G0V9W9 [cytoplasm] + 3.0899e-07 prot_G0VBW9 [cytoplasm] => H+ [mitochondrion] + lipoamide [mitochondrion] + NADH [mitochondrion]. glycine-cleavage complex (lipoamide) (No2), encoded by KGD2 and NCAS0J00500 and KGD1.
- H+ [mitochondrion] + L-glycine [mitochondrion] + lipoylprotein [mitochondrion] + 3.0899e-07 prot_G0V763 [cytoplasm] + 3.0899e-07 prot_G0V801 [cytoplasm] + 3.0899e-07 prot_G0VEH3 [cytoplasm] + 3.0899e-07 prot_G0VKJ3 [cytoplasm] => CO2 [mitochondrion] + S(8)-aminomethyldihydrolipoylprotein [mitochondrion]. glycine-cleavage complex (lipoylprotein) (No1), encoded by GCV3 and GCV1 and NCAS0J00500 and GCV2.
- S(8)-aminomethyldihydrolipoylprotein [mitochondrion] + THF [mitochondrion] + 3.0899e-07 prot_G0V763 [cytoplasm] + 3.0899e-07 prot_G0V801 [cytoplasm] + 3.0899e-07 prot_G0VEH3 [cytoplasm] + 3.0899e-07 prot_G0VKJ3 [cytoplasm] => 5,10-methylenetetrahydrofolate [mitochondrion] + ammonium [mitochondrion] + dihydrolipoylprotein [mitochondrion]. glycine-cleavage complex (lipoylprotein) (No1), encoded by GCV3 and GCV1 and NCAS0J00500 and GCV2.
- dihydrolipoylprotein [mitochondrion] + NAD [mitochondrion] + 3.0899e-07 prot_G0V763 [cytoplasm] + 3.0899e-07 prot_G0V801 [cytoplasm] + 3.0899e-07 prot_G0VEH3 [cytoplasm] + 3.0899e-07 prot_G0VKJ3 [cytoplasm] => H+ [mitochondrion] + lipoylprotein [mitochondrion] + NADH [mitochondrion]. glycine-cleavage complex (lipoylprotein) (No1), encoded by GCV3 and GCV1 and NCAS0J00500 and GCV2.

Genes: Naumovozyma_castellii@Seq_4084, PDC6, PDC1, PDC5, THI3, ACS2, ADH2, ADH3, NCAS0C03020, YPR1, ADH6, HFD1, ALD3, ALD2, ALD6, ALD4, ALD5, NCAS0C05630, ENO1, ENO2, ERR3, ERR1, FBP1, TDH3, TDH1, NCAS0F04110, PCK1, PGM2, PGM1, PRM15, GAL10, ADH5, ADH1, SHB17, NCAS0B03240, SFA1, FBA1, GPM1, PGI1, GCV3, GCV1, NCAS0J00500, GCV2, KGD2, KGD1, PFK1, NCAS0G03180, YOR283W, PDB1, PDA1, PDX1, LAT1, PYK2, TPI1